# Cell cycle organisation > cell cycle control > cyclin-dependent regulation > cyclin-dependent protein kinase complex > catalytic component CDKA

Organism: Phyllostachys edulis
Source: MapMan bin assignment (PLAZA 5.0)

Genes assigned to this bin (4):
PH02Gene21581, PH02Gene14586, PH02Gene00926, PH02Gene05603

Identifier: 13.1.1.2.1
Parent bin: Cell cycle organisation > cell cycle control > cyclin-dependent regulation > cyclin-dependent protein kinase complex
